AGORA2 Megamonas rupellensis DSM 19944: Citric acid cycle
Organism: Megamonas rupellensis DSM 19944
16 reactions and 16 genes.
Reactions are grouped by the subsystem they have in other AGORA2 strains.

- Citrate <-> cis-Aconitate + H2O in the cytoplasm. aconitase (half-reaction A, Citrate hydro-lyase) (EC 4.2.1.3), encoded by F553_RS0109690 and unknown gene. MetaNetX MNXR443.
- cis-Aconitate + H2O <-> Isocitrate in the cytoplasm. aconitase (half-reaction B, Isocitrate hydro-lyase) (EC 4.2.1.3), encoded by unknown gene and F553_RS0109690. MetaNetX MNXR30609.
- Isocitrate + NAD+ <-> 2-Oxoglutarate + CO2 + NADH in the cytoplasm. isocitrate dehydrogenase NAD (EC 1.1.1.41), encoded by F553_RS0109680. MetaNetX MNXR31728.
- Isocitrate + NADP+ <-> 2-Oxoglutarate + CO2 + NADPH in the cytoplasm. isocitrate dehydrogenase (NADP) (EC 1.1.1.42), no gene assigned.
- CO2 + Reduced ferredoxin + Succinyl-CoA <-> 2-Oxoglutarate + CoA + Oxidized ferredoxin + H+ in the cytoplasm. 2-oxoglutarate synthase (rev) (EC 1.2.7.3), encoded by F553_RS0109610 or F553_RS0109600 or F553_RS0109605 or F553_RS0109615. MetaNetX MNXR84838.
- Citrate + CoA + H+ <-> Acetyl-CoA + H2O + Oxaloacetate in the cytoplasm. Oxaloacetate synthase, reversible (EC 2.3.3.1, 2.3.3.3, 4.1.3.7), encoded by F553_RS0109685. MetaNetX MNXR1298.
- L-malate + NAD+ <-> H+ + NADH + Oxaloacetate in the cytoplasm. Malate Dehydrogenase (EC 1.1.1.299, 1.1.1.37), encoded by F553_RS0107120. Rhea 21435; KEGG R00342; MetaNetX MNXR101439.
- ATP + Oxaloacetate <-> ADP + CO2 + Phosphoenolpyruvate in the cytoplasm. phosphoenolpyruvate carboxykinase (EC 4.1.1.49), encoded by pckA [F553_RS0107820]. MetaNetX MNXR4383.
- FADH2 + Ubiquinone-8 <-> FAD + Ubiquinol-8 in the cytoplasm. succinate dehyrdogenase (EC 1.3.99.1), encoded by (sdhA [F553_RS0106255] and sdhB [F553_RS0106260]) or F553_RS0106250. MetaNetX MNXR84240.
- Fumarate + Menaquinol 8 -> Menaquinone 8 + Succinate in the cytoplasm. fumarate reductase (EC 1.3.99.1), encoded by sdhA [F553_RS0106255] or (F553_RS0106250 and unknown genes or (sdhA [F553_RS0106255] and sdhB [F553_RS0106260]). MetaNetX MNXR26704.
- FAD + Succinate <-> FADH2 + Fumarate in the cytoplasm. succinate dehydrogenase (EC 1.3.5.2), encoded by F553_RS0106250 and sdhA [F553_RS0106255] and sdhB [F553_RS0106260]. MetaNetX MNXR82874.
- 2-Demethylmenaquinol 8 + Fumarate -> 2-Demethylmenaquinone 8 + Succinate in the cytoplasm. fumarate reductase (EC 1.3.99.1), encoded by sdhA [F553_RS0106255] or (unknown gene and F553_RS0106250 and unknown genes or (sdhB [F553_RS0106260] and sdhA [F553_RS0106255]). MetaNetX MNXR69006.
- Ubiquinone-8 + Succinate -> Fumarate + Ubiquinol-8 in the cytoplasm. succinate dehydrogenase (irreversible) (EC 1.3.5.2), encoded by sdhA [F553_RS0106255] or unknown genes and F553_RS0106250 and unknown gene) or (sdhB [F553_RS0106260] and sdhA [F553_RS0106255]). MetaNetX MNXR69008.
- Fumarate + Ubiquinol-8 -> Ubiquinone-8 + Succinate in the cytoplasm. fumarate reductase (EC 1.3.99.1), no gene assigned.
- ATP + CoA + Succinate <-> ADP + phosphate + Succinyl-CoA in the cytoplasm. succinyl-CoA synthetase (ADP-forming) (EC 6.2.1.5), encoded by sucD [F553_RS0101940] and sucC [F553_RS0101935]. MetaNetX MNXR4958.
- Fumarate + H2O <-> L-malate in the cytoplasm. Fumarase (EC 4.2.1.2), encoded by F553_RS0106245 or F553_RS0106240. Rhea 12463; KEGG R01082; MetaNetX MNXR99705.